13616 (GEMsforTrophicLevels): Carnitine shuttle (cytosolic)
Organism: Monodelphis domestica
57 reactions and 3 genes.

1. HMR_2591, EC 2.3.1.21
   CoA + O-acetylcarnitine <=> acetyl-CoA + L-carnitine  (cytosol)
   Genes: ENSMODG00000003995 or CPT1B or CPT1C
   Evidence: PMID 14598172, 2351134, 6361812, 8132483

2. HMR_0159, EC 2.3.1.21
   butyryl-CoA + L-carnitine <=> CoA + O-butanoylcarnitine  (cytosol)
   Genes: ENSMODG00000003995 or CPT1B or CPT1C
   Evidence: PMID 12133002, 4475632, 5810070

3. HMR_2594, EC 2.3.1.21
   CoA + O-propanoylcarnitine <=> L-carnitine + propanoyl-CoA  (cytosol)
   Genes: ENSMODG00000003995 or CPT1B or CPT1C
   Evidence: PMID 12133002, 4475632, 5810070

4. HMR_2599, EC 2.3.1.21
   CoA + malonyl-carnitin <=> L-carnitine + malonyl-CoA  (cytosol)
   Genes: ENSMODG00000003995 or CPT1B or CPT1C
   Evidence: PMID 1735445, 1988962, 2355017, 6361812, 7892212

5. Carnitine O-Palmitoyltransferase, EC 2.3.1.21
   CoA + dodecanoylcarnitine <=> lauroyl-CoA + L-carnitine  (cytosol)
   Genes: ENSMODG00000003995 or CPT1B or CPT1C

6. HMR_2605, EC 2.3.1.21
   CoA + tridecanoylcarnitine <=> L-carnitine + tridecanoyl-CoA  (cytosol)
   Genes: ENSMODG00000003995 or CPT1B or CPT1C

7. Carnitine O-Palmitoyltransferase, EC 2.3.1.21
   CoA + tetradecanoylcarnitine <=> L-carnitine + myristoyl-CoA  (cytosol)
   Genes: ENSMODG00000003995 or CPT1B or CPT1C

8. Carnitine O-Palmitoyltransferase, EC 2.3.1.21
   (9E)-tetradecenoyl-CoA + L-carnitine <=> CoA + tetradecenoylcarnitine(5)  (cytosol)
   Genes: ENSMODG00000003995 or CPT1B or CPT1C

9. HMR_2614, EC 2.3.1.21
   (7Z)-tetradecenoyl-CoA + L-carnitine <=> CoA + tetradecenoylcarnitine(7)  (cytosol)
   Genes: ENSMODG00000003995 or CPT1B or CPT1C

10. Carnitine O-Palmitoyltransferase, EC 2.3.1.21
   5-tetradecenoyl-CoA + L-carnitine <=> CoA + tetradecenoylcarnitine(9)  (cytosol)
   Genes: ENSMODG00000003995 or CPT1B or CPT1C

11. HMR_2623, EC 2.3.1.21
   CoA + pentadecanoylcarnitine <=> L-carnitine + pentadecanoyl-CoA  (cytosol)
   Genes: ENSMODG00000003995 or CPT1B or CPT1C

12. HMR_2626, EC 2.3.1.21
   CoA + L-palmitoylcarnitine <=> L-carnitine + palmitoyl-CoA  (cytosol)
   Genes: ENSMODG00000003995 or CPT1B or CPT1C
   Evidence: PMID 1735445, 1988962, 2355017, 6361812, 7892212, 14517221, 9691089, 11790793, 14711372, 11356169, 9344464

13. Carnitine O-Palmitoyltransferase, EC 2.3.1.21
   7-hexadecenoyl-CoA + L-carnitine <=> CoA + hexadecenoylcarnitine(9)  (cytosol)
   Genes: ENSMODG00000003995 or CPT1B or CPT1C

14. HMR_2636, EC 2.3.1.21
   CoA + palmitoleoyl-carnitine <=> L-carnitine + palmitoleoyl-CoA  (cytosol)
   Genes: ENSMODG00000003995 or CPT1B or CPT1C
   Evidence: PMID 1735445, 1988962, 2355017, 6361812, 7892212

15. HMR_2642, EC 2.3.1.21
   CoA + heptadecanoylcarnitine <=> heptadecanoyl-CoA + L-carnitine  (cytosol)
   Genes: ENSMODG00000003995 or CPT1B or CPT1C

16. Carnitine O-Palmitoyltransferase, EC 2.3.1.21
   (10Z)-heptadecenoyl-CoA + L-carnitine <=> CoA + heptadecenoylcarnitine(7)  (cytosol)
   Genes: ENSMODG00000003995 or CPT1B or CPT1C

17. Carnitine O-Palmitoyltransferase, EC 2.3.1.21
   9-heptadecenoyl-CoA + L-carnitine <=> CoA + heptadecenoylcarnitine(8)  (cytosol)
   Genes: ENSMODG00000003995 or CPT1B or CPT1C

18. HMR_2654, EC 2.3.1.21
   CoA + stearoylcarnitine <=> L-carnitine + stearoyl-CoA  (cytosol)
   Genes: ENSMODG00000003995 or CPT1B or CPT1C

19. Carnitine O-Palmitoyltransferase, EC 2.3.1.21
   (13Z)-octadecenoyl-CoA + L-carnitine <=> CoA + octadecenoylcarnitine(5)  (cytosol)
   Genes: ENSMODG00000003995 or CPT1B or CPT1C

20. HMR_2660, EC 2.3.1.21
   CoA + octadecenoylcarnitine(7) <=> cis-vaccenoyl-CoA + L-carnitine  (cytosol)
   Genes: ENSMODG00000003995 or CPT1B or CPT1C

21. HMR_2663, EC 2.3.1.21
   CoA + L-oleoylcarnitine <=> L-carnitine + oleoyl-CoA  (cytosol)
   Genes: ENSMODG00000003995 or CPT1B or CPT1C
   Evidence: PMID 1735445, 1988962, 2355017, 6361812, 7892212

22. Carnitine O-Palmitoyltransferase, EC 2.3.1.21
   (9E)-octadecenoyl-CoA + L-carnitine <=> (9E)-octadecenoylcarnitine + CoA  (cytosol)
   Genes: ENSMODG00000003995 or CPT1B or CPT1C

23. Carnitine O-Palmitoyltransferase, EC 2.3.1.21
   (7Z)-octadecenoyl-CoA + L-carnitine <=> CoA + octadecenoylcarnitine(11)  (cytosol)
   Genes: ENSMODG00000003995 or CPT1B or CPT1C

24. HMR_2672, EC 2.3.1.21
   (6Z,9Z)-octadecadienoyl-CoA + L-carnitine <=> (6Z,9Z)-octadecadienoylcarnitine + CoA  (cytosol)
   Genes: ENSMODG00000003995 or CPT1B or CPT1C

25. Carnitine O-Palmitoyltransferase, EC 2.3.1.21
   CoA + nonadecanoylcarnitine <=> L-carnitine + nonadecanoyl-CoA  (cytosol)
   Genes: ENSMODG00000003995 or CPT1B or CPT1C

26. HMR_2678, EC 2.3.1.21
   CoA + eicosanoylcarnitine <=> eicosanoyl-CoA + L-carnitine  (cytosol)
   Genes: ENSMODG00000003995 or CPT1B or CPT1C

27. Carnitine O-Palmitoyltransferase, EC 2.3.1.21
   (13Z)-eicosenoyl-CoA + L-carnitine <=> CoA + eicosenoylcarnitine(7)  (cytosol)
   Genes: ENSMODG00000003995 or CPT1B or CPT1C

28. Carnitine O-Palmitoyltransferase, EC 2.3.1.21
   (11Z)-eicosenoyl-CoA + L-carnitine <=> CoA + eicosenoylcarnitine(9)  (cytosol)
   Genes: ENSMODG00000003995 or CPT1B or CPT1C

29. Carnitine O-Palmitoyltransferase, EC 2.3.1.21
   9-eicosenoyl-CoA + L-carnitine <=> CoA + eicosenoylcarnitine(11)  (cytosol)
   Genes: ENSMODG00000003995 or CPT1B or CPT1C

30. Carnitine O-Palmitoyltransferase, EC 2.3.1.21
   (8Z,11Z)-eicosadienoyl-CoA + L-carnitine <=> (8Z,11Z)-eicosadienoylcarnitine + CoA  (cytosol)
   Genes: ENSMODG00000003995 or CPT1B or CPT1C

31. Carnitine O-Palmitoyltransferase, EC 2.3.1.21
   (5Z,8Z,11Z)-eicosatrienoyl-CoA + L-carnitine <=> (5Z,8Z,11Z)-eicosatrienoylcarnitine + CoA  (cytosol)
   Genes: ENSMODG00000003995 or CPT1B or CPT1C

32. Carnitine O-Palmitoyltransferase, EC 2.3.1.21
   CoA + heneicosanoylcarnitine <=> heneicosanoyl-CoA + L-carnitine  (cytosol)
   Genes: ENSMODG00000003995 or CPT1B or CPT1C

33. Carnitine O-Palmitoyltransferase, EC 2.3.1.21
   CoA + docosanoylcarnitine <=> docosanoyl-CoA + L-carnitine  (cytosol)
   Genes: ENSMODG00000003995 or CPT1B or CPT1C

34. Carnitine O-Palmitoyltransferase, EC 2.3.1.21
   (13Z)-docosenoyl-CoA + L-carnitine <=> CoA + docosenoylcarnitine  (cytosol)
   Genes: ENSMODG00000003995 or CPT1B or CPT1C

35. Carnitine O-Palmitoyltransferase, EC 2.3.1.21
   (11Z)-docosenoyl-CoA + L-carnitine <=> CoA + docosenoylcarnitine(11)  (cytosol)
   Genes: ENSMODG00000003995 or CPT1B or CPT1C

36. Carnitine O-Palmitoyltransferase, EC 2.3.1.21
   CoA + octadecatrienoylcarnitine <=> L-carnitine + linolenoyl-CoA  (cytosol)
   Genes: ENSMODG00000003995 or CPT1B or CPT1C

37. HMR_2714, EC 2.3.1.21
   (6Z,9Z,12Z,15Z)-octadecatetraenoyl-CoA + L-carnitine <=> (6Z,9Z,12Z,15Z)-octadecatetraenoylcarnitine + CoA  (cytosol)
   Genes: ENSMODG00000003995 or CPT1B or CPT1C

38. HMR_2717, EC 2.3.1.21
   (8Z,11Z,14Z,17Z)-eicosatetraenoyl-CoA + L-carnitine <=> (8Z,11Z,14Z,17Z)-eicosatetraenoylcarnitine + CoA  (cytosol)
   Genes: ENSMODG00000003995 or CPT1B or CPT1C

39. HMR_2720, EC 2.3.1.21
   (5Z,8Z,11Z,14Z,17Z)-eicosapentaenoyl-CoA + L-carnitine <=> (5Z,8Z,11Z,14Z,17Z)-eicosapentaenoylcarnitine + CoA  (cytosol)
   Genes: ENSMODG00000003995 or CPT1B or CPT1C

40. HMR_2726, EC 2.3.1.21
   (7Z,10Z,13Z,16Z,19Z)-docosapentaenoyl-CoA + L-carnitine <=> (7Z,10Z,13Z,16Z,19Z)-docosapentaenoylcarnitine + CoA  (cytosol)
   Genes: ENSMODG00000003995 or CPT1B or CPT1C

41. HMR_2730, EC 2.3.1.21
   (4Z,7Z,10Z,13Z,16Z,19Z)-docosahexaenoyl-CoA + L-carnitine <=> CoA + docosahexaenoylcarnitine  (cytosol)
   Genes: ENSMODG00000003995 or CPT1B or CPT1C

42. Carnitine O-Palmitoyltransferase, EC 2.3.1.21
   (11Z,14Z,17Z)-eicosatrienoyl-CoA + L-carnitine <=> (11Z,14Z,17Z)-eicosatrienoylcarnitine + CoA  (cytosol)
   Genes: ENSMODG00000003995 or CPT1B or CPT1C

43. Carnitine O-Palmitoyltransferase, EC 2.3.1.21
   13,16,19-docosatrienoyl-CoA + L-carnitine <=> 13,16,19-docosatrienoylcarnitine + CoA  (cytosol)
   Genes: ENSMODG00000003995 or CPT1B or CPT1C

44. Carnitine O-Palmitoyltransferase, EC 2.3.1.21
   10,13,16,19-docosatetraenoyl-CoA + L-carnitine <=> 10,13,16,19-docosatetraenoylcarnitine + CoA  (cytosol)
   Genes: ENSMODG00000003995 or CPT1B or CPT1C

45. HMR_2742, EC 2.3.1.21
   CoA + linoleic-carnitine <=> L-carnitine + linoleoyl-CoA  (cytosol)
   Genes: ENSMODG00000003995 or CPT1B or CPT1C
   Evidence: PMID 1735445, 1988962, 2355017, 6361812, 7892212

46. HMR_2746, EC 2.3.1.21
   CoA + gamma-linolenoylcarnitine <=> gamma-linolenoyl-CoA + L-carnitine  (cytosol)
   Genes: ENSMODG00000003995 or CPT1B or CPT1C

47. HMR_2752, EC 2.3.1.21
   CoA + eicosatrienoylcarnitine <=> dihomo-gamma-linolenoyl-CoA + L-carnitine  (cytosol)
   Genes: ENSMODG00000003995 or CPT1B or CPT1C

48. HMR_2755, EC 2.3.1.21
   arachidonyl-carnitine + CoA <=> arachidonyl-CoA + L-carnitine  (cytosol)
   Genes: ENSMODG00000003995 or CPT1B or CPT1C
   Evidence: PMID 1735445, 1988962, 2355017, 6361812, 7892212

49. HMR_2759, EC 2.3.1.21
   (7Z,10Z,13Z,16Z)-docosatetraenoyl-CoA + L-carnitine <=> CoA + ocosatetraenoylcarnitine  (cytosol)
   Genes: ENSMODG00000003995 or CPT1B or CPT1C

50. HMR_2762, EC 2.3.1.21
   (4Z,7Z,10Z,13Z,16Z)-docosapentaenoyl-CoA + L-carnitine <=> (4Z,7Z,10Z,13Z,16Z)-docosapentaenoylcarnitine + CoA  (cytosol)
   Genes: ENSMODG00000003995 or CPT1B or CPT1C

51. Carnitine O-Palmitoyltransferase, EC 2.3.1.21
   (11Z,14Z)-eicosadienoyl-CoA + L-carnitine <=> CoA + eicosadienoylcarnitine  (cytosol)
   Genes: ENSMODG00000003995 or CPT1B or CPT1C

52. Carnitine O-Palmitoyltransferase, EC 2.3.1.21
   (13Z,16Z)-docosadienoyl-CoA + L-carnitine <=> (13Z,16Z)-docosadienoylcarnitine + CoA + H+  (cytosol)
   Genes: ENSMODG00000003995 or CPT1B or CPT1C

53. Carnitine O-Palmitoyltransferase, EC 2.3.1.21
   10,13,16-docosatrienoyl-CoA + L-carnitine <=> 10,13,16-docosatrienoylcarnitine + CoA  (cytosol)
   Genes: ENSMODG00000003995 or CPT1B or CPT1C

54. HMR_2877, EC 2.3.1.21
   12,15,18,21-tetracosatetraenoyl-CoA + L-carnitine <=> 12,15,18,21-tetracosatetraenoylcarnitine + CoA  (cytosol)
   Genes: ENSMODG00000003995 or CPT1B or CPT1C

55. HMR_3032, EC 2.3.1.21
   CoA + L-octanoylcarnitine <=> L-carnitine + octanoyl-CoA  (cytosol)
   Genes: ENSMODG00000003995 or CPT1B or CPT1C
   Evidence: PMID 1735445, 1988962, 2355017, 6361812, 7892212

56. HMR_3521
   4(R),8-dimethyl-nonanoyl-CoA + L-carnitine <=> 4,8-dimethylnonanoylcarnitine + CoA  (cytosol)

57. HMR_8419
   2(S),6-dimethyl-heptanoyl-CoA + L-carnitine <=> 2,6-dimethylheptanoyl-carnitine + CoA  (cytosol)

Genes: ENSMODG00000003995, CPT1B, CPT1C